Arginine biosynthesis - Melampsora larici-populina
KEGG pathway mlr00220
Organism: Melampsora larici-populina (Eukaryotes > Fungi > Basidiomycetes > Pucciniomycetes)
The steps and any description are KEGG's general ones. This genome's genes are matched to them by orthology.
Class: Metabolism > Amino acid metabolism

## Arginine biosynthesis, ornithine => arginine (module M00844, complete in this genome)
(1) Carbamoyl phosphate + L-Ornithine => L-Citrulline. Carbamoyl phosphate + L-Ornithine <=> Orthophosphate + L-Citrulline (R01398, EC 2.1.3.3). Catalysed by ornithine carbamoyltransferase: MELLADRAFT_33703.
(2) L-Citrulline + L-Aspartate => N-(L-Arginino)succinate. ATP + L-Citrulline + L-Aspartate <=> AMP + Diphosphate + N-(L-Arginino)succinate (R01954, EC 6.3.4.5). Catalysed by argininosuccinate synthase: MELLADRAFT_45152.
(3) N-(L-Arginino)succinate => L-Arginine + Fumarate. N-(L-Arginino)succinate <=> Fumarate + L-Arginine (R01086, EC 4.3.2.1). Catalysed by argininosuccinate lyase: MELLADRAFT_117388.

## Ornithine-ammonia cycle (module M00978, partly present)
(1) Ammonia => L-Glutamine. ATP + L-Glutamate + Ammonia <=> ADP + Orthophosphate + L-Glutamine (R00253, EC 6.3.1.2). Catalysed by glutamine synthetase: MELLADRAFT_33765, MELLADRAFT_46198, MELLADRAFT_71791.
(2) L-Glutamine => Carbamoyl phosphate. 2 ATP + L-Glutamine + HCO3- + H2O <=> 2 ADP + Orthophosphate + L-Glutamate + Carbamoyl phosphate (R00575, EC 6.3.5.5). Catalysed by carbamoyl-phosphate synthase large subunit: MELLADRAFT_103414; carbamoyl-phosphate synthase small subunit: MELLADRAFT_70999; carbamoyl-phosphate synthase / aspartate carbamoyltransferase: MELLADRAFT_45459.
(3) Carbamoyl phosphate => L-Citrulline. Reaction R01398 (MELLADRAFT_33703), as in step 1 of module M00844.
(4) L-Citrulline => N-(L-Arginino)succinate. Reaction R01954 (MELLADRAFT_45152), as in step 2 of module M00844.
(5) N-(L-Arginino)succinate => L-Arginine. Reaction R01086 (MELLADRAFT_117388), as in step 3 of module M00844.
(6) L-Arginine => CO2 + Ammonia. Reaction R13308. No gene is listed for this step.

## Ornithine biosynthesis, glutamate => ornithine (module M00028, partly present)
(1) L-Glutamate => N-Acetyl-L-glutamate. Acetyl-CoA + L-Glutamate <=> CoA + N-Acetyl-L-glutamate (R00259, EC 2.3.1.1). Catalysed by amino-acid N-acetyltransferase: MELLADRAFT_37277; glutamate N-acetyltransferase / amino-acid N-acetyltransferase: MELLADRAFT_63474.
(2) N-Acetyl-L-glutamate => N-Acetyl-L-glutamate 5-phosphate. Reaction R02649. No gene is listed for this step.
(3) N-Acetyl-L-glutamate 5-phosphate => N-Acetyl-L-glutamate 5-semialdehyde. Reaction R03443. No gene is listed for this step.
(4) N-Acetyl-L-glutamate 5-semialdehyde => N-Acetylornithine. N-Acetylornithine + 2-Oxoglutarate <=> N-Acetyl-L-glutamate 5-semialdehyde + L-Glutamate (R02283, EC 2.6.1.11). Catalysed by acetylornithine aminotransferase: MELLADRAFT_93780.
(5) N-Acetylornithine <=> L-Ornithine. N-Acetylornithine + L-Glutamate <=> L-Ornithine + N-Acetyl-L-glutamate (R02282, EC 2.3.1.35). Catalysed by glutamate N-acetyltransferase / amino-acid N-acetyltransferase: MELLADRAFT_63474.

## Further reactions
* L-Arginine => L-Ornithine + Urea. L-Arginine + H2O <=> L-Ornithine + Urea (R00551, EC 3.5.3.1). Catalysed by arginase: MELLADRAFT_50202.
* L-Glutamate <=> Ammonia. L-Glutamate + NAD+ + H2O <=> 2-Oxoglutarate + Ammonia + NADH + H+ (R00243, EC 1.4.1.2). Catalysed by glutamate dehydrogenase: MELLADRAFT_49084.
* L-Glutamine => Ammonia. L-Glutamine + H2O <=> L-Glutamate + Ammonia (R00256, EC 6.3.5.5). Catalysed by carbamoyl-phosphate synthase large subunit: MELLADRAFT_103414; carbamoyl-phosphate synthase small subunit: MELLADRAFT_70999; carbamoyl-phosphate synthase / aspartate carbamoyltransferase: MELLADRAFT_45459.
* Urea => Ammonia + HCO3-. Urea + 2 H2O <=> HCO3- + 2 Ammonia (R13420, EC 3.5.1.5). Catalysed by urease: MELLADRAFT_45014.
* 2-Oxoglutarate => L-Glutamate. L-Alanine + 2-Oxoglutarate <=> Pyruvate + L-Glutamate (R00258, EC 2.6.1.2). Catalysed by alanine transaminase: MELLADRAFT_106312, MELLADRAFT_43385, MELLADRAFT_95696.
* 2-Oxoglutarate => L-Glutamate. L-Aspartate + 2-Oxoglutarate <=> Oxaloacetate + L-Glutamate (R00355, EC 2.6.1.1). Catalysed by aspartate aminotransferase, cytoplasmic: MELLADRAFT_42972; aspartate aminotransferase, mitochondrial: MELLADRAFT_42605.

## Compounds on the reference map, across all species
CO2; Ammonia; L-Glutamate; 2-Oxoglutarate; L-Aspartate; L-Arginine; L-Glutamine; L-Ornithine; Urea; Fumarate; Carbamoyl phosphate; HCO3-; L-Citrulline; N-Acetylornithine; N-Acetyl-L-glutamate; Urea-1-carboxylate; N-Acetyl-L-glutamate 5-semialdehyde; N-(L-Arginino)succinate; N-Acetyl-L-glutamate 5-phosphate; N-Acetyl-L-citrulline; LysW-L-glutamate; LysW-L-glutamyl 5-phosphate; LysW-L-glutamate 5-semialdehyde; LysW-L-ornithine

## Modules complete in this genome
* Arginine biosynthesis, ornithine => arginine (M00844)

## Related pathways
* Citrate cycle (TCA cycle); Pyrimidine metabolism; Alanine, aspartate and glutamate metabolism; Arginine and proline metabolism; D-Amino acid metabolism; Nitrogen metabolism
